Protein export - Chromobacterium rhizoryzae
KEGG pathway crz03060
Organism: Chromobacterium rhizoryzae (Prokaryotes > Bacteria > Betaproteobacteria > Chromobacterium)
The steps and any description are KEGG's general ones. This genome's genes are matched to them by orthology.
Class: Genetic Information Processing > Folding, sorting and degradation

The protein export is the active transport of proteins from the cytoplasm to the exterior of the cell, or to the periplasmic compartment in Gram-negative bacteria. The sec dependent pathway is the general protein export system that transports newly synthesized proteins into or across the cell membrane. The translocation channel is formed from a conserved trimeric membrane protein complex, called the Sec61/SecY complex. The twin-arginine translocation (Tat) pathway is another protein transport system that transports folded proteins in bacteria, archaea, and chloroplasts. Many Tat systems comprise three functionally different membrane proteins, TatA, TatB, and TatC, but TatA and TatE seem to have overlapping functions, with TatA having by far the more important role.

Genes
* secY (D1345_02070): preprotein translocase subunit SecY [K03076]
* secE (D1345_01900): preprotein translocase subunit SecE [K03073]
* secG (D1345_17990): preprotein translocase subunit SecG [K03075]
* secD (D1345_06565): protein translocase subunit SecD [K03072]
* secF (D1345_06560): protein translocase subunit SecF [K03074]
* yajC (D1345_06570): preprotein translocase subunit YajC [K03210]
* yidC (D1345_23695): membrane protein insertase YidC [K03217]
* secA (D1345_01495): preprotein translocase subunit SecA [K03070; EC 7.4.2.8]
* secB (D1345_17460): protein-export chaperone SecB [K03071]
* D1345_19095: signal recognition particle protein [K03106; EC 3.6.5.4]
* ftsY (D1345_01860): signal recognition particle-docking protein FtsY [K03110]
* tatA (D1345_21005): Sec-independent protein translocase subunit TatA [K03116]
* tatB (D1345_21000): twin-arginine translocase subunit TatB [K03117]
* tatC (D1345_20995): twin-arginine translocase subunit TatC [K03118]
* lepB (D1345_08455): signal peptidase I [K03100; EC 3.4.21.89]
* D1345_16415: lipoprotein signal peptidase [K03101; EC 3.4.23.36]
